Solute transport > carrier-mediated transport > MFS superfamily > SP family > monosaccharide transporter (STP)
Brassica napus, MapMan bin assignment (PLAZA 5.0)

Identifier: 24.2.2.1.6
Parent bin: Solute transport > carrier-mediated transport > MFS superfamily > SP family

Genes assigned to this bin (52):
A01p12800 A01p34720 A01p34730 A01p34780 A01p34800 A01p34810 A03p31280 A03p34440 A03p41480 A03p46290 A03p47110 A05p20260 A05p29200 A05p42080 A06p03230 A06p07920 A06p36770 A07p42780 A08p08180 A08p35700 A09p01500 A09p05860 A09p11020 A09p64490 A10p05920
C01p15400 C01p36090 C01p44140 C01p44160 C01p44190 C01p44200 C01p44210 C01p44220 C03p38180 C03p41900 C03p50780 C05p05400 C05p09530 C05p34010 C05p44700 C05p61310 C06p05400 C06p51390 C07p41730 C07p41780 C07p44290 C07p45220 C08p02970 C08p48290 C09p01620
C09p06440 C09p13030
